Alpha-ribazole biosynthesis in Tropicibacter naphthalenivorans

Class: Nucleoside biosynthesis. Proteins placed by automatic annotation (unreviewed entries).

Sub-pathway: alpha-ribazole from 5,6-dimethylbenzimidazole
Step 1 of 2: nicotinate-nucleotide--dimethylbenzimidazole phosphoribosyltransferase (EC 2.4.2.21). Genes: cobU (TRN7648_03198, A0A0P1GH33)
  5,6-dimethylbenzimidazole + nicotinate beta-D-ribonucleotide = alpha-ribazole 5'-phosphate + nicotinate + H(+) [RHEA:11196]
